XMP biosynthesis via de novo pathway in Thermococcus barossii

Class: Purine metabolism. Proteins placed by automatic annotation (unreviewed entries).

Sub-pathway: XMP from IMP
Step 1 of 1: IMP dehydrogenase (EC 1.1.1.205). Genes: guaB (A3L01_00035, A0A2Z2MGI5)
  IMP + NAD(+) + H2O = XMP + NADH + H(+) [RHEA:11708]
